Organism: Tuber magnatum. Proteins placed by automatic annotation (unreviewed entries).

Sub-pathway: L-serine from 3-phospho-D-glycerate
Step 1 of 3: phosphoglycerate dehydrogenase (EC 1.1.1.95). Genes: C7212DRAFT_191376 (A0A317SU65)
  (2R)-3-phosphoglycerate + NAD(+) = 3-phosphooxypyruvate + NADH + H(+) [RHEA:12641]
Step 1 of 3: phosphoglycerate dehydrogenase (EC 1.1.1.95); 2-oxoglutarate reductase (EC 1.1.1.399). Genes: C7212DRAFT_314593 (A0A317SUQ2)
  (2R)-3-phosphoglycerate + NAD(+) = 3-phosphooxypyruvate + NADH + H(+) [RHEA:12641]
  (R)-2-hydroxyglutarate + NAD(+) = 2-oxoglutarate + NADH + H(+) [RHEA:49612]
Step 2 of 3: phosphoserine transaminase (EC 2.6.1.52). Genes: C7212DRAFT_276977 (A0A317SWY8)
  O-phospho-L-serine + 2-oxoglutarate = 3-phosphooxypyruvate + L-glutamate [RHEA:14329]
  4-(phosphooxy)-L-threonine + 2-oxoglutarate = (R)-3-hydroxy-2-oxo-4-phosphooxybutanoate + L-glutamate [RHEA:16573]

Not placed at a step:
Other members. Genes: C7212DRAFT_160989 (A0A317T2C7)

Pathway: L-serine biosynthesis (amino-acid biosynthesis) in Tuber magnatum.
